Methylamine degradation in Prauserella shujinwangii

Class: One-carbon metabolism. Proteins placed by automatic annotation (unreviewed entries).

Other members. Genes: B0I33_11468 (A0A2T0LKY3)
